Protein modification > glycosylation > N-linked glycosylation > complex N-glycan maturation > class-I glucosidase I
Marchantia polymorpha, MapMan bin assignment (MapMan store resource 538)

Identifier: 18.1.1.6.1
Parent bin: Protein modification > glycosylation > N-linked glycosylation > complex N-glycan maturation

Genes assigned to this bin (1):
- mapoly0071s0095
